Pathway: Caprolactam degradation - Streptomyces armeniacus
KEGG pathway sarm00930
Organism: Streptomyces armeniacus (Prokaryotes > Bacteria > Actinomycetota > Streptomyces)
Genes are placed on KEGG's reference pathway by orthology. The organism may not use every step.
Class: Metabolism > Xenobiotics biodegradation and metabolism

Reactions:
  epsilon-Caprolactone => 6-Hydroxyhexanoic acid. epsilon-Caprolactone + H2O <=> 6-Hydroxyhexanoic acid (R03751, EC 3.1.1.17). Catalysed by gluconolactonase: DVA86_06060.
  Adipate semialdehyde => Adipate. Adipate semialdehyde + NADP+ + H2O <=> Adipate + NADPH + H+ (R05099, EC 1.2.1.4). Catalysed by NADP-dependent aldehyde dehydrogenase: DVA86_30400.
  5-Carboxy-2-pentenoyl-CoA => (3S)-3-Hydroxyadipyl-CoA. 5-Carboxy-2-pentenoyl-CoA + H2O <=> (3S)-3-Hydroxyadipyl-CoA (R06942, EC 4.2.1.17). Catalysed by enoyl-CoA hydratase: DVA86_07125, DVA86_07155, DVA86_16875; 3-hydroxyacyl-CoA dehydrogenase / enoyl-CoA hydratase / 3-hydroxybutyryl-CoA epimerase: DVA86_07845.
  (3S)-3-Hydroxyadipyl-CoA => 3-Oxoadipyl-CoA. (3S)-3-Hydroxyadipyl-CoA + NAD+ <=> 3-Oxoadipyl-CoA + NADH + H+ (R06941, EC 1.1.1.35). Catalysed by 3-hydroxyacyl-CoA dehydrogenase / enoyl-CoA hydratase / 3-hydroxybutyryl-CoA epimerase: DVA86_07845.
